Transport, Outer Membrane in Streptomyces vietnamensis GIM4 0001
Subsystem of EMBL GEMs Streptomyces vietnamensis GIM4 0001, a genome-scale metabolic model of Streptomyces vietnamensis GIM4 0001. It holds 15 reactions and 2 genes.
The model file names no subsystems; reactions are grouped by the subsystem or pathway that their identifiers have in BiGG, VMH, KEGG or MetaCyc, so a group may be only a fragment of its pathway.

- 2-Dehydro-D-gluconate [extracellular space] <-> 2-Dehydro-D-gluconate [periplasm]. Ketogluconate transport via diffusion  extracellular to periplasm, no gene assigned.
- 3,4-Dihydroxybenzoate [extracellular space] <-> 3,4-Dihydroxybenzoate [periplasm]. 3,4DHBZt2, no gene assigned.
- 4-Hydroxybenzaldehyde [extracellular space] <-> 4-Hydroxybenzaldehyde [periplasm]. 4-hydroxybenzaldehyde transport via diffusion (extracellular to periplasm), encoded by WP_041131016.1.
- Adenosine [extracellular space] <-> Adenosine [periplasm]. Adenosine transport via diffusion (extracellular to periplasm), no gene assigned.
- Arsenate [extracellular space] <-> Arsenate [periplasm]. Arsenate transporter (extracellular to periplasm), encoded by WP_041131016.1.
- Benzyl alcohol [periplasm] <-> Benzyl alcohol [extracellular space]. Benzyl alcohol transport via diffusion (extraorganism to periplasm), encoded by WP_041131016.1.
- Deoxyadenosine [extracellular space] <-> Deoxyadenosine [periplasm]. Deoxyadenosine transport via diffusion (extracellular to periplasm), no gene assigned.
- Deoxycytidine [extracellular space] <-> Deoxycytidine [periplasm]. Deoxycytidine transport via diffusion (extracellular to periplasm), no gene assigned.
- Guanine [extracellular space] <-> Guanine [periplasm]. Guanine transport via diffusion (extracellular to periplasm), encoded by WP_041131016.1.
- 4-Hydroxyphenylacetate [extracellular space] <-> 4-Hydroxyphenylacetate [periplasm]. 4-hydroxyphenylacetate transport via diffusion (extracellular to periplasm), encoded by WP_041129400.1.
- Isobutyrate [extracellular space] <-> Isobutyrate [periplasm]. Isobutyrate transport via diffusion (extracellular to periplasm), encoded by WP_041131016.1.
- Oxalate [extracellular space] <-> Oxalate [periplasm]. Oxalate:Formate antiporter (extracellular to periplasm), encoded by WP_041131016.1.
- Protoheme [periplasm] -> Protoheme [extracellular space]. Protoheme transport irreversible out via diffusion (periplasm to extracellular), no gene assigned.
- Toluene [extracellular space] <-> Toluene [periplasm]. Toluene  outer membrane porin transport, encoded by WP_041131016.1.
- Uridine [extracellular space] <-> Uridine [periplasm]. Uridine transport via diffusion (extracellular to periplasm), no gene assigned.